1,6-anhydro-N-acetylmuramate degradation in Brachybacterium ginsengisoli

Class: Amino-sugar metabolism. Proteins placed by automatic annotation (unreviewed entries).

Member: anhydro-N-acetylmuramic acid kinase (EC 2.7.1.170). Genes: anmK (CFK41_03700, A0A291GUS9)
  1,6-anhydro-N-acetyl-beta-muramate + ATP + H2O = N-acetyl-D-muramate 6-phosphate + ADP + H(+) [RHEA:24952]
